Prephenate biosynthesis in Tichowtungia aerotolerans

Class: Metabolic intermediate biosynthesis. Proteins placed by automatic annotation (unreviewed entries).

Sub-pathway: prephenate from chorismate
Step 1 of 1: chorismate mutase (EC 5.4.99.5); prephenate dehydratase (EC 4.2.1.51). Genes: pheA (GT409_08950, A0A6P1MBW4)
  chorismate = prephenate [RHEA:13897]
  prephenate + H(+) = 3-phenylpyruvate + CO2 + H2O [RHEA:21648]
